One subsystem of EMBL GEMs Actibacterium mucosum KCTC 23349, a genome-scale metabolic model of Actibacterium mucosum KCTC 23349: 14 reactions and 13 genes.
The model file names no subsystems; reactions are grouped by the subsystem or pathway that their identifiers have in BiGG, VMH, KEGG or MetaCyc, so a group may be only a fragment of its pathway.

reaction | equation | compartment | EC | gene rule | PMID
Adenosylhomocysteinase | S-Adenosyl-L-homocysteine + H2O ⇌ Adenosine + L-Homocysteine | cytosol | 3.3.1.1 | WP_035255478.1 | -
Methionine synthase | 5-Methyltetrahydrofolate + L-Homocysteine → H+ + L-Methionine + 5,6,7,8-Tetrahydrofolate | cytosol | 2.1.1.13 | WP_035256893.1 or WP_035257114.1 | -
Methionine adenosyltransferase | ATP + H2O + L-Methionine → S-Adenosyl-L-methionine + Phosphate + Diphosphate | cytosol | 2.5.1.6 | WP_035258019.1 | -
Methionine oxidation (spontaneous) | Hydrogen peroxide + L-Methionine → H2O + L-Methionine Sulfoxide | cytosol | - | none (spontaneous) | -
L-methionine-S-oxide reductase | L-Methionine Sulfoxide + Reduced thioredoxin → H2O + L-Methionine + Oxidized thioredoxin | cytosol | 1.8.4.14 | (WP_035255497.1 and WP_035262711.1) or (WP_035255835.1 and WP_035262711.1) | -
Methionine oxidation 2 (spontaneous) | Hydrogen peroxide + L-Methionine → H2O + L-methionine-R-sulfoxide | cytosol | - | none (spontaneous) | -
L-methionine-R-sulfoxide reductase | L-methionine-R-sulfoxide + Reduced thioredoxin → H2O + L-Methionine + Oxidized thioredoxin | cytosol | 1.8.4.14 | WP_035257555.1 or (WP_035255497.1 and WP_035257555.1) or (WP_035255835.1 and WP_035257555.1) | -
S-adenosylhomocysteine nucleosidase | S-Adenosyl-L-homocysteine + H2O → Adenine + S-Ribosyl-L-homocysteine | cytosol | 3.2.2.9 | WP_051587786.1 | -
Homoserine O trans acetylase | Acetyl-CoA + L-Homoserine ⇌ CoA + O Acetyl L homoserine | cytosol | 2.3.1.31 | WP_035257032.1 or WP_035258954.1 | -
O acetylhomoserine  thiol  lyase | Hydrogen sulfide + O Acetyl L homoserine → Acetate + H+ + L-Homocysteine | cytosol | 2.5.1.49 | WP_035258954.1 | -
Homoserine O-succinyltransferase | L-Homoserine + Succinyl-CoA → CoA + O-Succinyl-L-homoserine | cytosol | 2.3.1.46 | WP_035257032.1 | -
O-succinylhomoserine lyase (L-cysteine) | L-Cysteine + O-Succinyl-L-homoserine → L-Cystathionine + H+ + Succinate | cytosol | 2.5.1.48 | WP_035258954.1 | -
Cystathionine b-lyase | L-Cystathionine + H2O → L-Homocysteine + Ammonium + Pyruvate | cytosol | 4.4.1.8 | WP_035255065.1 or WP_035258954.1 or WP_081805404.1 | -
O-succinylhomoserine lyase (H2S) | Hydrogen sulfide + O-Succinyl-L-homoserine → H+ + L-Homocysteine + Succinate | cytosol | 2.5.1.48 | WP_035258954.1 | -

Genes: WP_035255478.1, WP_051587786.1, WP_035258954.1, WP_035255065.1, WP_081805404.1, WP_035257032.1, WP_035258019.1, WP_035256893.1, WP_035257114.1, WP_035255497.1, WP_035262711.1, WP_035255835.1, WP_035257555.1

Subsystem: Methionine Metabolism